A KEGG organism pathway
Organism: Oligella ureolytica (Prokaryotes > Bacteria > Betaproteobacteria > Oligella)
Derived from the reference map by orthology, which does not show that the pathway is active here.

Reactions
- 4-Cresol => 4-Hydroxybenzaldehyde. 4-Cresol + 4 Oxidized azurin + H2O <=> 4-Hydroxybenzaldehyde + 4 Reduced azurin + 4 H+ (R02675, EC 1.17.9.1). Catalysed by 4-cresol dehydrogenase (hydroxylating) flavoprotein subunit: I6G29_08425; 4-cresol dehydrogenase (hydroxylating) cytochrome subunit: I6G29_08435.
- 4-Methylcatechol => 3-Methyl-cis,cis-hexadienedioate. 4-Methylcatechol + Oxygen <=> 3-Methyl-cis,cis-hexadienedioate (R05299, EC 1.13.11.1). Catalysed by catechol 1,2-dioxygenase: catA (I6G29_06990).
- 3-Methyl-cis,cis-hexadienedioate => 4-Methylmuconolactone. 4-Methylmuconolactone <=> 3-Methyl-cis,cis-hexadienedioate (R05300, EC 5.5.1.1). Catalysed by muconate cycloisomerase: I6G29_06985.
- 3-Methyl-cis,cis-hexadienedioate <=> 3-Methylmuconolactone (R09229, EC 5.5.1.1). Catalysed by muconate cycloisomerase: I6G29_06985.
- 3-Chloro-2-methyldienelactone => 3-Chloro-2-methylmaleylacetate. 3-Chloro-2-methyldienelactone + H2O <=> 3-Chloro-2-methylmaleylacetate (R09220, EC 3.1.1.45). Catalysed by carboxymethylenebutenolidase: I6G29_11470.
- 2-Chloro-5-methyl-cis-dienelactone => 2-Chloro-5-methylmaleylacetate. 2-Chloro-5-methyl-cis-dienelactone + H2O <=> 2-Chloro-5-methylmaleylacetate (R09222, EC 3.1.1.45). Catalysed by carboxymethylenebutenolidase: I6G29_11470.
- 2,4-Dimethylphenol => 4-Hydroxy-3-methylbenzaldehyde. 2,4-Dimethylphenol + 4 Oxidized azurin + H2O <=> 4-Hydroxy-3-methylbenzaldehyde + 4 Reduced azurin + 4 H+ (R11194, EC 1.17.9.1). Catalysed by 4-cresol dehydrogenase (hydroxylating) flavoprotein subunit: I6G29_08425; 4-cresol dehydrogenase (hydroxylating) cytochrome subunit: I6G29_08435.

The pathway described above: Toluene degradation - Oligella ureolytica
KEGG pathway oue00623
Class: Metabolism > Xenobiotics biodegradation and metabolism
